Organism: Quercus lobata
Source: MapMan bin assignment (PLAZA 5.0)

Genes assigned to this bin (4):
LOC115955833, LOC115987084, QL02p032662, QL07p006180

MapMan bin: RNA processing > pre-mRNA splicing > spliceosome-associated non-snRNP MOS4-associated complex (MAC) > associated components > component CRN/MAC10
Identifier: 16.2.5.2.6
Parent bin: RNA processing > pre-mRNA splicing > spliceosome-associated non-snRNP MOS4-associated complex (MAC) > associated components
